MapMan bin: Nucleotide metabolism > deoxynucleotides > salvage pathway
Species: Manihot esculenta
Database: MapMan bin assignment (MapMan store resource 540)
Identifier: 6.3.2
Parent bin: Nucleotide metabolism > deoxynucleotides
Child terms with annotated genes: Nucleotide metabolism > deoxynucleotides > salvage pathway > thymidine kinase (TK1) (3); Nucleotide metabolism > deoxynucleotides > salvage pathway > multisubstrate deoxyribonucleoside kinase (TK2) (2); Nucleotide metabolism > deoxynucleotides > salvage pathway > thymidylate kinase (2); Nucleotide metabolism > deoxynucleotides > salvage pathway > nucleoside diphosphate kinase (5)

Nucleotide metabolism > deoxynucleotides > salvage pathway > thymidine kinase (TK1) (3):
- LOC110610347 (thymidine kinase a)
- LOC110629176 (thymidine kinase)
- manes.02g127400

Nucleotide metabolism > deoxynucleotides > salvage pathway > multisubstrate deoxyribonucleoside kinase (TK2) (2):
LOC110606871, LOC110609348

Nucleotide metabolism > deoxynucleotides > salvage pathway > thymidylate kinase (2):
- LOC110630870 (thymidylate kinase)
- LOC110631038 (thymidylate kinase)

Nucleotide metabolism > deoxynucleotides > salvage pathway > nucleoside diphosphate kinase (5):
- LOC110605269 (nucleoside diphosphate kinase III, chloroplastic/mitochondrial)
- LOC110616370 (nucleoside diphosphate kinase B)
- LOC110617313 (nucleoside diphosphate kinase 2, chloroplastic)
- LOC110619185 (nucleoside diphosphate kinase 3)
- LOC110630920 (nucleoside diphosphate kinase 2, chloroplastic)
